Tryptophan metabolism - Haloferax mediterranei
KEGG pathway hme00380
Organism: Haloferax mediterranei (Prokaryotes > Archaea > Methanobacteriota > Haloferax)
Genes are placed on KEGG's reference pathway by orthology. The organism may not use every step.
Class: Metabolism > Amino acid metabolism

Reactions
3-Hydroxy-L-kynurenine => 3-Hydroxyanthranilate. 3-Hydroxy-L-kynurenine + H2O <=> 3-Hydroxyanthranilate + L-Alanine (R02668, EC 3.7.1.3). Catalysed by kynureninase: HFX_2516.
5-Hydroxy-L-tryptophan => Serotonin. 5-Hydroxy-L-tryptophan <=> Serotonin + CO2 (R02701, EC 4.1.1.28). Catalysed by aromatic-L-amino-acid/L-tryptophan decarboxylase: HFX_2597.
L-Tryptophan => Tryptamine. L-Tryptophan <=> Tryptamine + CO2 (R00685, EC 4.1.1.105, 4.1.1.28). Catalysed by aromatic-L-amino-acid/L-tryptophan decarboxylase: HFX_2597.
L-Tryptophan => Indole. L-Tryptophan + H2O <=> Indole + Pyruvate + Ammonia (R00673, EC 4.1.99.1). Catalysed by tryptophanase: tnaA (HFX_0008).
3-Hydroxyanthranilate => Cinnavalininate. 2 3-Hydroxyanthranilate + 4 Oxygen <=> Cinnavalininate + 2 Superoxide + 2 Hydrogen peroxide + 2 H+ (R02670, EC 1.11.1.21). Catalysed by catalase-peroxidase: perA (HFX_1866).
Indole-3-acetaldehyde => Indole-3-acetate. Indole-3-acetaldehyde + NAD+ + H2O <=> Indole-3-acetate + NADH + H+ (R02678, EC 1.2.1.3). Catalysed by aldehyde dehydrogenase (NAD+): putA (HFX_1199), aldY2 (HFX_4023), aldY5 (HFX_6374).
L-Formylkynurenine => Formylanthranilate. L-Formylkynurenine + H2O <=> Formylanthranilate + L-Alanine (R03936, EC 3.7.1.3). Catalysed by kynureninase: HFX_2516.
L-Kynurenine => Anthranilate. L-Kynurenine + H2O <=> Anthranilate + L-Alanine (R00987, EC 3.7.1.3). Catalysed by kynureninase: HFX_2516.
2-Oxoadipate => Glutaryl-CoA. 2-Oxoadipate + CoA + NAD+ <=> Glutaryl-CoA + CO2 + NADH + H+ (R01933, EC 1.2.1.-). Catalysed by dihydrolipoyl dehydrogenase: pdhD (HFX_2955).
Glutaryl-CoA => Crotonoyl-CoA. Glutaryl-CoA + Electron-transferring flavoprotein <=> Crotonoyl-CoA + Reduced electron-transferring flavoprotein + CO2 (R02488, EC 1.3.8.6). Catalysed by glutaryl-CoA dehydrogenase: acd_1 (HFX_0211).
Acetoacetyl-CoA => Acetyl-CoA. 2 Acetyl-CoA <=> CoA + Acetoacetyl-CoA (R00238, EC 2.3.1.9). Catalysed by acetyl-CoA C-acetyltransferase: paaJ (HFX_0804), phaAa (HFX_1023), bktBa (HFX_6004), acaB (HFX_6015), yqeF (HFX_6051), acaB2 (HFX_6358).
5-Hydroxykynurenine => 5-Hydroxykynurenamine. 5-Hydroxykynurenamine + CO2 <=> 5-Hydroxykynurenine (R04909, EC 4.1.1.28). Catalysed by aromatic-L-amino-acid/L-tryptophan decarboxylase: HFX_2597.
5-Hydroxyindoleacetaldehyde => 5-Hydroxyindoleacetate. 5-Hydroxyindoleacetaldehyde + NAD+ + H2O <=> 5-Hydroxyindoleacetate + H+ + NADH (R04903, EC 1.2.1.3). Catalysed by aldehyde dehydrogenase (NAD+): putA, aldY2, aldY5.
